Selenocysteinyl-tRNA(Sec) biosynthesis in Aspergillus ibericus CBS 121593

Class: Aminoacyl-tRNA biosynthesis. Proteins placed by automatic annotation (unreviewed entries).

Other members. Genes: BO80DRAFT_427607 (A0A395GSB8), BO80DRAFT_420875 (A0A395HFA0)
